Oxidative phosphorylation in Microbacterium mangrovi

Class: Energy metabolism. Proteins placed by automatic annotation (unreviewed entries).

Member: cytochrome-c oxidase (EC 7.1.1.9). Genes: LK09_13785 (A0A0B2A1J0)
  4 Fe(II)-[cytochrome c] + O2 + 8 H(+)(in) = 4 Fe(III)-[cytochrome c] + 2 H2O + 4 H(+)(out) [RHEA:11436]
